Glycolysis in Candidatus Koribacter versatilis Ellin345

Genome GCF_000014005.1 (Acidobacteriota); 11 of 18 orthologous groups present.

- Pgi, Glucose-6-phosphate isomerase (COG0166; EC 5.3.1.9): ACID345_RS14495 (WP_011523612.1, 958 aa)
  alpha-D-glucose 6-phosphate = beta-D-fructose 6-phosphate
- OxdD, Oxalate decarboxylase/archaeal phosphoglucose isomerase (COG2140; EC 5.3.1.9): ACID345_RS03340 (WP_228370730.1, 187 aa), ACID345_RS03345 (WP_011521460.1, 258 aa)
  alpha-D-glucose 6-phosphate = beta-D-fructose 6-phosphate
- PfkA, 6-phosphofructokinase, ATP- or PPi-dependent (COG0205; EC 2.7.1.11;EC 2.7.1.90): ACID345_RS08330 (WP_011522427.1, 399 aa), ACID345_RS15640 (WP_011523834.1, 322 aa), ACID345_RS21215 (WP_011524885.1, 368 aa)
  beta-D-fructose 6-phosphate + ATP = beta-D-fructose 1,6-bisphosphate + ADP + H(+); beta-D-fructose 6-phosphate + diphosphate = beta-D-fructose 1,6-bisphosphate + phosphate + H(+)
- RbsK, 6-phosphofructokinase, ribokinase family (COG0524; EC 2.7.1.11): ACID345_RS03385 (WP_011521467.1, 303 aa), ACID345_RS05415 (WP_011521859.1, 300 aa), ACID345_RS13520 (WP_011523427.1, 308 aa)
  beta-D-fructose 6-phosphate + ATP = beta-D-fructose 1,6-bisphosphate + ADP + H(+)
- Fba, Fructose bisphosphate aldolase, class II (COG0191; EC 4.1.2.13): ACID345_RS08280 (WP_011522417.1, 344 aa)
  beta-D-fructose 1,6-bisphosphate = D-glyceraldehyde 3-phosphate + dihydroxyacetone phosphate
- TpiA, Triosephosphate isomerase (COG0149; EC 5.3.1.1): ACID345_RS13115 (WP_011523346.1, 250 aa)
  D-glyceraldehyde 3-phosphate = dihydroxyacetone phosphate
- GapA, Glyceraldehyde-3-phosphate dehydrogenase (COG0057; EC 1.2.1.12): ACID345_RS13100 (WP_011523343.1, 334 aa)
  D-glyceraldehyde 3-phosphate + phosphate + NAD(+) = (2R)-3-phospho-glyceroyl phosphate + NADH + H(+)
- Pgk, 3-phosphoglycerate kinase (COG0126; EC 2.7.2.3): ACID345_RS13105 (WP_011523344.1, 403 aa)
  (2R)-3-phosphoglycerate + ATP = (2R)-3-phospho-glyceroyl phosphate + ADP
- GpmI, Phosphoglycerate mutase, BPG-independent (COG0696; EC 5.4.2.12): ACID345_RS05510 (WP_011521878.1, 538 aa)
  (2R)-2-phosphoglycerate = (2R)-3-phosphoglycerate
- Eno, Enolase (COG0148; EC 4.2.1.11): ACID345_RS05495 (WP_011521875.1, 433 aa)
  (2R)-2-phosphoglycerate = phosphoenolpyruvate + H2O
- PykF, Pyruvate kinase (COG0469; EC 2.7.1.40): ACID345_RS21210 (WP_011524884.1, 485 aa), ACID345_RS24285 (WP_011525466.1, 509 aa)
  pyruvate + ATP = phosphoenolpyruvate + ADP + H(+)
Not found in this genome: Glk (COG0837), Hxk (COG5026), Pfk2 (COG4809), Fba1 (COG3588), FbaB (COG1830), GpmA (COG0588), ApgM (COG3635)
